Cyanoamino acid metabolism - Streptomyces lividans
KEGG pathway slv00460
Organism: Streptomyces lividans (Prokaryotes > Bacteria > Actinomycetota > Streptomyces)
Derived from the reference map by orthology, which does not show that the pathway is active here.
Class: Metabolism > Metabolism of other amino acids

Reactions
- 3-Cyano-L-alanine => gamma-Glutamyl-beta-cyanoalanine. 3-Cyano-L-alanine + L-Glutamate <=> gamma-Glutamyl-beta-cyanoalanine + H2O (R03970, EC 2.3.2.2). Catalysed by gamma-glutamyltranspeptidase / glutathione hydrolase: SLIV_06205, SLIV_06395, SLIV_08890.
- 3-Aminopropiononitrile => gamma-Glutamyl-beta-aminopropiononitrile. 3-Aminopropiononitrile + L-Glutamate <=> gamma-Glutamyl-beta-aminopropiononitrile + H2O (R03971, EC 2.3.2.2). Catalysed by gamma-glutamyltranspeptidase / glutathione hydrolase: SLIV_06205, SLIV_06395, SLIV_08890.
- Dhurrin => (S)-4-Hydroxymandelonitrile. Dhurrin + H2O <=> (S)-4-Hydroxymandelonitrile + beta-D-Glucose (R10035, EC 3.2.1.21). Catalysed by beta-glucosidase: SLIV_05435, SLIV_10200, SLIV_35650; beta-glucosidase: SLIV_01520, bglA (SLIV_05400), SLIV_23680, bglB (SLIV_25030), SLIV_32500.
- Glycine <=> L-Serine. 5,10-Methylenetetrahydrofolate + Glycine + H2O <=> Tetrahydrofolate + L-Serine (R00945, EC 2.1.2.1). Catalysed by glycine hydroxymethyltransferase: glyA1 (SLIV_11155), glyA2 (SLIV_11670), glyA3 (SLIV_14185).
- Prunasin => Mandelonitrile. Prunasin + H2O <=> Mandelonitrile + D-Glucose (R02558, EC 3.2.1.21). Catalysed by beta-glucosidase: SLIV_05435, SLIV_10200, SLIV_35650; beta-glucosidase: SLIV_01520, bglA, SLIV_23680, bglB, SLIV_32500.
- Amygdalin => Prunasin. Prunasin + D-Glucose <=> Amygdalin + H2O (R02985, EC 3.2.1.21). Catalysed by beta-glucosidase: SLIV_05435, SLIV_10200, SLIV_35650; beta-glucosidase: SLIV_01520, bglA, SLIV_23680, bglB, SLIV_32500.
- Lotaustralin => (2R)-2-Hydroxy-2-methylbutanenitrile. Lotaustralin + H2O <=> (2R)-2-Hydroxy-2-methylbutanenitrile + beta-D-Glucose (R10039, EC 3.2.1.21). Catalysed by beta-glucosidase: SLIV_05435, SLIV_10200, SLIV_35650; beta-glucosidase: SLIV_01520, bglA, SLIV_23680, bglB, SLIV_32500.
- Linamarin => Acetone cyanohydrin. Linamarin + H2O <=> Acetone cyanohydrin + beta-D-Glucose (R10040, EC 3.2.1.21). Catalysed by beta-glucosidase: SLIV_05435, SLIV_10200, SLIV_35650; beta-glucosidase: SLIV_01520, bglA, SLIV_23680, bglB, SLIV_32500.
